EMBL GEMs Catelliglobosispora koreensis DSM 44566: Transport, Outer Membrane
Organism: Catelliglobosispora koreensis DSM 44566
17 reactions and 3 genes.
The model file names no subsystems; reactions are grouped by the subsystem or pathway that their identifiers have in BiGG, VMH, KEGG or MetaCyc, so a group may be only a fragment of its pathway.

- 2-Dehydro-D-gluconate [extracellular space] ⇌ 2-Dehydro-D-gluconate [periplasm]. Ketogluconate transport via diffusion  extracellular to periplasm, no gene assigned.
- 3-Methylbutanoic acid [extracellular space] ⇌ 3-Methylbutanoic acid [periplasm]. 3-methylbutanoic acid transport via diffusion (extracellular to periplasm), encoded by WP_020524887.1 or WP_020525103.1.
- Adenosine [extracellular space] ⇌ Adenosine [periplasm]. Adenosine transport via diffusion (extracellular to periplasm), no gene assigned.
- Arsenate [extracellular space] ⇌ Arsenate [periplasm]. Arsenate transporter (extracellular to periplasm), encoded by WP_020524887.1 or WP_020525103.1.
- Benzyl alcohol [periplasm] ⇌ Benzyl alcohol [extracellular space]. Benzyl alcohol transport via diffusion (extraorganism to periplasm), encoded by WP_020524887.1 or WP_020525103.1.
- Catechol [extracellular space] ⇌ Catechol [periplasm]. Catechol transport via diffusion  extracellular to periplasm, no gene assigned.
- Deoxyadenosine [extracellular space] ⇌ Deoxyadenosine [periplasm]. Deoxyadenosine transport via diffusion (extracellular to periplasm), no gene assigned.
- Deoxycytidine [extracellular space] ⇌ Deoxycytidine [periplasm]. Deoxycytidine transport via diffusion (extracellular to periplasm), no gene assigned.
- Guanine [extracellular space] ⇌ Guanine [periplasm]. Guanine transport via diffusion (extracellular to periplasm), encoded by WP_020524887.1 or WP_020525103.1.
- 4-Hydroxyphenylacetate [extracellular space] ⇌ 4-Hydroxyphenylacetate [periplasm]. 4-hydroxyphenylacetate transport via diffusion (extracellular to periplasm), encoded by WP_020524415.1.
- Isobutyrate [extracellular space] ⇌ Isobutyrate [periplasm]. Isobutyrate transport via diffusion (extracellular to periplasm), encoded by WP_020524887.1 or WP_020525103.1.
- Inosine [extracellular space] ⇌ Inosine [periplasm]. Inosine transport via diffusion (extracellular to periplasm), no gene assigned.
- Oxalate [extracellular space] ⇌ Oxalate [periplasm]. Oxalate:Formate antiporter (extracellular to periplasm), encoded by WP_020524887.1 or WP_020525103.1.
- Protoheme [periplasm] → Protoheme [extracellular space]. Protoheme transport irreversible out via diffusion (periplasm to extracellular), no gene assigned.
- P-methyltoluene [extracellular space] ⇌ P-methyltoluene [periplasm]. P Xylt1, no gene assigned.
- Toluene [extracellular space] ⇌ Toluene [periplasm]. Toluene  outer membrane porin transport, encoded by WP_020524887.1 or WP_020525103.1.
- Uridine [extracellular space] ⇌ Uridine [periplasm]. Uridine transport via diffusion (extracellular to periplasm), no gene assigned.

Genes: WP_020524887.1, WP_020525103.1, WP_020524415.1